RNA processing > pre-mRNA splicing > U2-type-intron-specific major spliceosome > U4/U6 small nuclear ribonucleoprotein particle (snRNP) > protein factor (PRPF31)
Tripterygium wilfordii, MapMan bin assignment (PLAZA 5.0)

Identifier: 16.2.1.3.3
Parent bin: RNA processing > pre-mRNA splicing > U2-type-intron-specific major spliceosome > U4/U6 small nuclear ribonucleoprotein particle (snRNP)

Genes assigned to this bin (1):
- TWI75G1526
